A KEGG organism pathway
Organism: Pseudoleptotrichia goodfellowii (Prokaryotes > Bacteria > Fusobacteriota > Pseudoleptotrichia)
Derived from the reference map by orthology, which does not show that the pathway is active here.

Reaction sequence 1 (genes listed for only part of it)
1) CO2 + D-Ribulose 1,5-bisphosphate => 3-Phospho-D-glycerate. Reaction R00024. No gene is listed for this step.
2) 3-Phospho-D-glycerate => 3-Phospho-D-glyceroyl phosphate. ATP + 3-Phospho-D-glycerate <=> ADP + 3-Phospho-D-glyceroyl phosphate (R01512, EC 2.7.2.3). Catalysed by phosphoglycerate kinase: JCM16774_0087.
3) 3-Phospho-D-glyceroyl phosphate => D-Glyceraldehyde 3-phosphate. D-Glyceraldehyde 3-phosphate + Orthophosphate + NAD+ <=> 3-Phospho-D-glyceroyl phosphate + NADH + H+ (R01061, EC 1.2.1.12). Catalysed by glyceraldehyde 3-phosphate dehydrogenase (phosphorylating): JCM16774_0037.
4) D-Glyceraldehyde 3-phosphate <=> Glycerone phosphate (R01015, EC 5.3.1.1). Catalysed by triosephosphate isomerase (TIM): JCM16774_0505, tpiA (JCM16774_1790).
5) D-Glyceraldehyde 3-phosphate + Glycerone phosphate => D-Fructose 1,6-bisphosphate. D-Fructose 1,6-bisphosphate <=> Glycerone phosphate + D-Glyceraldehyde 3-phosphate (R01068, EC 4.1.2.13). Catalysed by fructose-bisphosphate aldolase, class II: JCM16774_1093.
6) D-Fructose 1,6-bisphosphate => D-Fructose 6-phosphate. Reaction R00762. No gene is listed for this step.
7) D-Fructose 6-phosphate + D-Glyceraldehyde 3-phosphate <=> D-Erythrose 4-phosphate + D-Xylulose 5-phosphate (R01067, EC 2.2.1.1). Catalysed by transketolase: JCM16774_0253, JCM16774_0254, JCM16774_0528, JCM16774_0529, JCM16774_0678, JCM16774_0679.
8) D-Erythrose 4-phosphate + Glycerone phosphate => Sedoheptulose 1,7-bisphosphate. Sedoheptulose 1,7-bisphosphate <=> Glycerone phosphate + D-Erythrose 4-phosphate (R01829, EC 4.1.2.13). Catalysed by fructose-bisphosphate aldolase, class II: JCM16774_1093.
9) From the product of step 7: D-Erythrose 4-phosphate + D-Fructose 6-phosphate => Sedoheptulose 7-phosphate + D-Glyceraldehyde 3-phosphate. Reaction R08575. No gene is listed for this step.
10) From the product of step 8: Sedoheptulose 1,7-bisphosphate => Sedoheptulose 7-phosphate. Reaction R01845. No gene is listed for this step.
11) Sedoheptulose 7-phosphate + D-Glyceraldehyde 3-phosphate <=> D-Ribose 5-phosphate + D-Xylulose 5-phosphate (R01641, EC 2.2.1.1). Catalysed by transketolase: JCM16774_0253, JCM16774_0254, JCM16774_0528, JCM16774_0529, JCM16774_0678, JCM16774_0679.
12) D-Ribose 5-phosphate <=> D-Ribulose 5-phosphate (R01056, EC 5.3.1.6). Catalysed by ribose 5-phosphate isomerase B: JCM16774_0255, JCM16774_1122.
13) From the product of step 11: D-Xylulose 5-phosphate => D-Ribulose 5-phosphate. D-Ribulose 5-phosphate <=> D-Xylulose 5-phosphate (R01529, EC 5.1.3.1). Catalysed by ribulose-phosphate 3-epimerase: JCM16774_1099.
14) D-Ribulose 5-phosphate => D-Ribulose 1,5-bisphosphate. Reaction R01523. No gene is listed for this step.

Reaction sequence 2 (genes listed for only part of it)
1) Phosphoenolpyruvate => Oxaloacetate. Orthophosphate + Oxaloacetate <=> H2O + Phosphoenolpyruvate + CO2 (R00345, EC 4.1.1.31). Catalysed by phosphoenolpyruvate carboxylase: JCM16774_1925.
2) Oxaloacetate <=> L-Aspartate. Reaction R00355. No gene is listed for this step.
3) L-Aspartate <=> Oxaloacetate. Reaction R00355. No gene is listed for this step.
4) Oxaloacetate => Phosphoenolpyruvate. ATP + Oxaloacetate <=> ADP + Phosphoenolpyruvate + CO2 (R00341, EC 4.1.1.49). Catalysed by phosphoenolpyruvate carboxykinase (ATP): JCM16774_0064.

This pathway is Carbon fixation in photosynthetic organisms - Pseudoleptotrichia goodfellowii.
KEGG pathway lgo00710
Class: Metabolism > Energy metabolism
